Organism: Flaviaesturariibacter aridisoli. Proteins placed by automatic annotation (unreviewed entries).

Sub-pathway: L-lysine from L-alpha-aminoadipate (fungal route)
Step 3 of 3: saccharopine dehydrogenase (NAD(+), L-lysine-forming) (EC 1.5.1.7). Genes: E0486_12945 (A0A4V2WMG7)
  L-saccharopine + NAD(+) + H2O = L-lysine + 2-oxoglutarate + NADH + H(+) [RHEA:12440]

Pathway: L-lysine biosynthesis via AAA pathway (amino-acid biosynthesis) in Flaviaesturariibacter aridisoli.
